16S rRNA modification in Propionimicrobium PCR01-08-3

Genome GCF_030286045.1 (Actinomycetota); 11 of 16 orthologous groups present.

- RsmA, 16S rRNA A1518 and A1519 N6-dimethyltransferase RsmA/KsgA/DIM1 (COG0030; EC 2.1.1.182): QQ658_RS01215 (WP_286025872.1, 284 aa), QQ658_RS06420 (WP_286026823.1, 253 aa)
- RsmB, 16S rRNA C967 or C1407 C5-methylase, RsmB/RsmF family (COG0144; EC 2.1.1.176): QQ658_RS06075 (WP_286026759.1, 451 aa)
- RsmC, 16S rRNA G1207 or 23S rRNA G1835 methylase RsmC/RlmG (COG2813; EC 2.1.1.172;EC 2.1.1.174): QQ658_RS00215 (WP_286025682.1, 331 aa), QQ658_RS02380 (WP_286026086.1, 203 aa)
- RsmD, 16S rRNA G966 N2-methylase RsmD (COG0742; EC 2.1.1.171): QQ658_RS08350 (WP_286024414.1, 202 aa)
- RsmE, 16S rRNA U1498 N3-methylase RsmE (COG1385; EC 2.1.1.193): QQ658_RS04445 (WP_286026465.1, 251 aa)
- RsmG, 16S rRNA G527 N7-methylase RsmG (COG0357; EC 2.1.1.170): QQ658_RS14035 (WP_286025458.1, 208 aa)
- RmsH, 16S rRNA C1402 N4-methylase RsmH (COG0275; EC 2.1.1.199): QQ658_RS08945 (WP_286024517.1, 345 aa)
- RsmI, 16S rRNA C1402 (ribose-2'-O) methylase RsmI (COG0313; EC 2.1.1.198): QQ658_RS01205 (WP_286025870.1, 292 aa)
- RimM, 16S rRNA maturation factor RimM (COG0806): QQ658_RS08270 (WP_286024398.1, 175 aa)
- RsuA, 16S rRNA U516 or 23S rRNA U2605 pseudouridylate synthase RsuA (COG1187; EC 5.4.99.19): QQ658_RS07995 (WP_286024350.1, 245 aa)
- YbeY, 16S rRNA maturation RNase YbeY (COG0319): QQ658_RS07940 (WP_286024339.1, 152 aa)
Not found in this genome: IMP4 (COG2136), Nop10 (COG2260), Tsr3 (COG2042), GAR1 (COG3277), RlmE (COG0293)
